Citrate cycle (TCA cycle) - Moniliophthora roreri
KEGG pathway mrr00020
Organism: Moniliophthora roreri (Eukaryotes > Fungi > Basidiomycetes > Agaricomycetes)
Derived from the reference map by orthology, which does not show that the pathway is active here.
Class: Metabolism > Carbohydrate metabolism

The citrate cycle (TCA cycle, Krebs cycle) is an important aerobic pathway for the final steps of the oxidation of carbohydrates and fatty acids. The cycle starts with acetyl-CoA, the activated form of acetate, derived from glycolysis and pyruvate oxidation for carbohydrates and from beta oxidation of fatty acids. The two-carbon acetyl group in acetyl-CoA is transferred to the four-carbon compound of oxaloacetate to form the six-carbon compound of citrate. In a series of reactions two carbons in citrate are oxidized to CO2 and the reaction pathway supplies NADH for use in the oxidative phosphorylation and other metabolic processes. The pathway also supplies important precursor metabolites including 2-oxoglutarate. At the end of the cycle the remaining four-carbon part is transformed back to oxaloacetate. According to the genome sequence data, many organisms seem to lack genes for the full cycle, but contain genes for specific segments.

Citrate cycle (TCA cycle, Krebs cycle) (module M00009, complete in this genome):
Step 1: Acetyl-CoA + Oxaloacetate <=> Citrate. Citrate + CoA <=> Acetyl-CoA + H2O + Oxaloacetate (R00351, EC 2.3.3.1). Catalysed by citrate synthase: Moror_14277, Moror_20.
Step 2: Citrate <=> Isocitrate. Citrate <=> cis-Aconitate + H2O (R01325, EC 4.2.1.3). Catalysed by aconitate hydratase: Moror_7030. Then: Isocitrate <=> cis-Aconitate + H2O (R01900, EC 4.2.1.3). Catalysed by aconitate hydratase: Moror_7030. Alternatively: Citrate <=> Isocitrate (R01324, EC 4.2.1.3). Catalysed by aconitate hydratase: Moror_7030.
Step 3: Isocitrate => 2-Oxoglutarate. Isocitrate + NADP+ <=> Oxalosuccinate + NADPH + H+ (R01899, EC 1.1.1.42). Catalysed by isocitrate dehydrogenase: Moror_4688. Then: Oxalosuccinate <=> 2-Oxoglutarate + CO2 (R00268, EC 1.1.1.42). Catalysed by isocitrate dehydrogenase: Moror_4688. Alternatively: Isocitrate + NADP+ <=> 2-Oxoglutarate + CO2 + NADPH + H+ (R00267, EC 1.1.1.42). Catalysed by isocitrate dehydrogenase: Moror_4688. Alternatively: Isocitrate + NAD+ <=> 2-Oxoglutarate + CO2 + NADH + H+ (R00709, EC 1.1.1.41). Catalysed by isocitrate dehydrogenase (NAD+): Moror_7399, Moror_7433.
Step 4: 2-Oxoglutarate + Enzyme N6-(lipoyl)lysine => [Dihydrolipoyllysine-residue succinyltransferase] S-succinyldihydrolipoyllysine. 2-Oxoglutarate + Thiamin diphosphate <=> 3-Carboxy-1-hydroxypropyl-ThPP + CO2 (R00621, EC 1.2.4.2). Catalysed by 2-oxoglutarate dehydrogenase E1 component: Moror_3227. Then: 3-Carboxy-1-hydroxypropyl-ThPP + Enzyme N6-(lipoyl)lysine <=> [Dihydrolipoyllysine-residue succinyltransferase] S-succinyldihydrolipoyllysine + Thiamin diphosphate (R03316, EC 1.2.4.2). Catalysed by 2-oxoglutarate dehydrogenase E1 component: Moror_3227. Alternatively: 2-Oxoglutarate + Enzyme N6-(lipoyl)lysine <=> [Dihydrolipoyllysine-residue succinyltransferase] S-succinyldihydrolipoyllysine + CO2 (R01700, EC 1.2.4.2). Catalysed by 2-oxoglutarate dehydrogenase E1 component: Moror_3227.
Step 5: [Dihydrolipoyllysine-residue succinyltransferase] S-succinyldihydrolipoyllysine <=> Succinyl-CoA + Enzyme N6-(dihydrolipoyl)lysine. Succinyl-CoA + Enzyme N6-(dihydrolipoyl)lysine <=> CoA + [Dihydrolipoyllysine-residue succinyltransferase] S-succinyldihydrolipoyllysine (R02570, EC 2.3.1.61). Catalysed by 2-oxoglutarate dehydrogenase E2 component (dihydrolipoamide succinyltransferase): Moror_4979.
Step 6: Enzyme N6-(dihydrolipoyl)lysine <=> Enzyme N6-(lipoyl)lysine. Enzyme N6-(dihydrolipoyl)lysine + NAD+ <=> Enzyme N6-(lipoyl)lysine + NADH + H+ (R07618, EC 1.8.1.4). Catalysed by dihydrolipoyl dehydrogenase: Moror_5051.
Step 7: Succinyl-CoA <=> Succinate. GTP + Succinate + CoA <=> GDP + Orthophosphate + Succinyl-CoA (R00432, EC 6.2.1.4). Catalysed by succinyl-CoA synthetase alpha subunit: Moror_925; succinyl-CoA synthetase beta subunit: Moror_220. Alternatively: ITP + Succinate + CoA <=> IDP + Orthophosphate + Succinyl-CoA (R00727, EC 6.2.1.4). Catalysed by succinyl-CoA synthetase alpha subunit: Moror_925; succinyl-CoA synthetase beta subunit: Moror_220.
Step 8: Succinate <=> Fumarate. Quinone + Succinate <=> Hydroquinone + Fumarate (R02164, EC 1.3.5.1). Catalysed by succinate dehydrogenase (ubiquinone) flavoprotein subunit: Moror_8959, Moror_13658; succinate dehydrogenase (ubiquinone) iron-sulfur subunit: Moror_6267; succinate dehydrogenase (ubiquinone) cytochrome b560 subunit: Moror_2412; succinate dehydrogenase (ubiquinone) membrane anchor subunit: Moror_3016.
Step 9: Fumarate <=> (S)-Malate. (S)-Malate <=> Fumarate + H2O (R01082, EC 4.2.1.2). Catalysed by fumarate hydratase, class II: Moror_68.
Step 10: (S)-Malate <=> Oxaloacetate. (S)-Malate + NAD+ <=> Oxaloacetate + NADH + H+ (R00342, EC 1.1.1.37). Catalysed by malate dehydrogenase: Moror_12225, Moror_13005.

Pyruvate oxidation, pyruvate => acetyl-CoA (module M00307, complete in this genome):
Step 1: Pyruvate + Thiamin diphosphate => 2-(alpha-Hydroxyethyl)thiamine diphosphate. Pyruvate + Thiamin diphosphate <=> 2-(alpha-Hydroxyethyl)thiamine diphosphate + CO2 (R00014, EC 1.2.4.1). Catalysed by pyruvate dehydrogenase E1 component subunit alpha: Moror_2; pyruvate dehydrogenase E1 component subunit beta: Moror_7437.
Step 2: 2-(alpha-Hydroxyethyl)thiamine diphosphate + Enzyme N6-(lipoyl)lysine <=> [Dihydrolipoyllysine-residue acetyltransferase] S-acetyldihydrolipoyllysine + Thiamin diphosphate (R03270, EC 1.2.4.1). Catalysed by pyruvate dehydrogenase E1 component subunit alpha: Moror_2; pyruvate dehydrogenase E1 component subunit beta: Moror_7437.
Step 3: [Dihydrolipoyllysine-residue acetyltransferase] S-acetyldihydrolipoyllysine <=> Acetyl-CoA + Enzyme N6-(dihydrolipoyl)lysine. Acetyl-CoA + Enzyme N6-(dihydrolipoyl)lysine <=> CoA + [Dihydrolipoyllysine-residue acetyltransferase] S-acetyldihydrolipoyllysine (R02569, EC 2.3.1.12). Catalysed by pyruvate dehydrogenase E2 component (dihydrolipoyllysine-residue acetyltransferase): Moror_63.
  Alternative to steps 1-3: Pyruvate => Acetyl-CoA. Pyruvate + CoA + NAD+ <=> Acetyl-CoA + CO2 + NADH + H+ (R00209, EC 1.2.1.104). Catalysed by pyruvate dehydrogenase E1 component subunit alpha: Moror_2; pyruvate dehydrogenase E1 component subunit beta: Moror_7437; dihydrolipoyl dehydrogenase: Moror_5051; pyruvate dehydrogenase E2 component (dihydrolipoyllysine-residue acetyltransferase): Moror_63.
Step 4: Enzyme N6-(dihydrolipoyl)lysine <=> Enzyme N6-(lipoyl)lysine. Reaction R07618 (Moror_5051), as in step 6 of module M00009.

Further reactions:
  Acetyl-CoA + Oxaloacetate <=> Citrate. ATP + Citrate + CoA <=> ADP + Orthophosphate + Acetyl-CoA + Oxaloacetate (R00352, EC 2.3.3.8). Catalysed by ATP citrate (pro-S)-lyase: Moror_16546.
  Oxaloacetate => Phosphoenolpyruvate. ATP + Oxaloacetate <=> ADP + Phosphoenolpyruvate + CO2 (R00341, EC 4.1.1.49). Catalysed by phosphoenolpyruvate carboxykinase (ATP): Moror_16330.
  Pyruvate => Oxaloacetate. ATP + Pyruvate + HCO3- <=> ADP + Orthophosphate + Oxaloacetate (R00344, EC 6.4.1.1). Catalysed by pyruvate carboxylase: Moror_6913, Moror_5660.

Compounds on the reference map, across all species:
Pyruvate; Acetyl-CoA; 2-Oxoglutarate; Oxaloacetate; Succinate; Thiamin diphosphate; Phosphoenolpyruvate; Succinyl-CoA; Fumarate; (S)-Malate; Citrate; Isocitrate; cis-Aconitate; 2-(alpha-Hydroxyethyl)thiamine diphosphate; Oxalosuccinate; 3-Carboxy-1-hydroxypropyl-ThPP; Enzyme N6-(lipoyl)lysine; Enzyme N6-(dihydrolipoyl)lysine; [Dihydrolipoyllysine-residue succinyltransferase] S-succinyldihydrolipoyllysine; [Dihydrolipoyllysine-residue acetyltransferase] S-acetyldihydrolipoyllysine

Modules complete in this genome:
  Citrate cycle, first carbon oxidation, oxaloacetate => 2-oxoglutarate (M00010)
  Citrate cycle, second carbon oxidation, 2-oxoglutarate => oxaloacetate (M00011)
  Gluconeogenesis, oxaloacetate => fructose-6P (M00003)
  Citrate cycle (TCA cycle, Krebs cycle) (M00009)
  Pyruvate oxidation, pyruvate => acetyl-CoA (M00307)

Related pathways:
  Glycolysis / Gluconeogenesis; Ascorbate and aldarate metabolism; Fatty acid biosynthesis; Fatty acid elongation; Fatty acid degradation; Oxidative phosphorylation; Arginine biosynthesis; Alanine, aspartate and glutamate metabolism; Valine, leucine and isoleucine degradation; Tyrosine metabolism; D-Amino acid metabolism; Glyoxylate and dicarboxylate metabolism
